RNA degradation - Bacillaceae bacterium IKA-2
KEGG pathway bbam03018
Organism: Bacillaceae bacterium IKA-2 (Prokaryotes > Bacteria > Bacilli > unclassified Bacillaceae)
Derived from the reference map by orthology, which does not show that the pathway is active here.
Only part of this genome's gene assignments is listed here.
Class: Genetic Information Processing > Folding, sorting and degradation

## Genes
  pfkA (RJD24_16505): 6-phosphofructokinase 1 [K00850; EC 2.7.1.11]
  eno (RJD24_19185): enolase 1/2/3 [K01689; EC 4.2.1.11]
  rho (RJD24_02050): transcription termination factor Rho [K03628]
  rho (RJD24_12195): transcription termination factor Rho [K03628]
  RJD24_06045: ATP-dependent DNA helicase RecQ [K03654; EC 5.6.2.4]
  hfq (RJD24_12940): host factor-I protein [K03666]
  dnaK (RJD24_04390): molecular chaperone DnaK [K04043]
  groL (RJD24_21340): chaperonin GroEL [K04077; EC 5.6.1.7]
  rnr (RJD24_19160): ribonuclease R [K12573; EC 3.1.13.1]
  rnjA (RJD24_14295): ribonuclease J1 [K12574; EC 3.1.-.-]
  rny (RJD24_13015): ribonucrease Y [K18682; EC 3.1.-.-]
